Organism: Anopheles melas. Proteins placed by automatic annotation (unreviewed entries).

Sub-pathway: L-glutamate from L-proline
Step 2 of 2: L-glutamate gamma-semialdehyde dehydrogenase (EC 1.2.1.88). Genes: AMEC010022 (A0A182TXD4)
  L-glutamate 5-semialdehyde + NAD(+) + H2O = L-glutamate + NADH + 2 H(+) [RHEA:30235]

Pathway: L-proline degradation into L-glutamate (amino-acid degradation) in Anopheles melas.
